Organism: Acetobacter pasteurianus NBRC 3278. Proteins placed by automatic annotation (unreviewed entries).

Sub-pathway: cob(II)yrinate a,c-diamide from sirohydrochlorin (anaerobic route)
Step 6 of 10: cobalt-precorrin-5B (C(1))-methyltransferase (EC 2.1.1.195). Genes: cbiD (NBRC3278_1336, A0A401X358)
  Co-precorrin-5B + S-adenosyl-L-methionine = Co-precorrin-6A + S-adenosyl-L-homocysteine [RHEA:26285]
Step 10 of 10: cobyrinate a,c-diamide synthase (glutamine-hydrolyzing) (EC 6.3.5.11). Genes: cbiA (NBRC3278_2100, A0A401X5J0)
  cob(II)yrinate + 2 L-glutamine + 2 ATP + 2 H2O = cob(II)yrinate a,c diamide + 2 L-glutamate + 2 ADP + 2 phosphate + 2 H(+) [RHEA:26289]

Sub-pathway: adenosylcobalamin from cob(II)yrinate a,c-diamide
Step 2 of 7: corrinoid adenosyltransferase (EC 2.5.1.17). Genes: pduO (NBRC3278_0671, A0A401X147), btuR (NBRC3278_2098, A0A401X506)
  2 cob(II)alamin + reduced [electron-transfer flavoprotein] + 2 ATP = 2 adenosylcob(III)alamin + 2 triphosphate + oxidized [electron-transfer flavoprotein] + 3 H(+) [RHEA:28671]
  2 cob(II)yrinate a,c diamide + reduced [electron-transfer flavoprotein] + 2 ATP = 2 adenosylcob(III)yrinate a,c-diamide + 2 triphosphate + oxidized [electron-transfer flavoprotein] + 3 H(+) [RHEA:11528]
Step 5 of 7: adenosylcobinamide-phosphate guanylyltransferase (EC 2.7.7.62); adenosylcobinamide kinase (EC 2.7.1.156). Genes: cobP (NBRC3278_2091, A0A401X5P3)
  adenosylcob(III)inamide phosphate + GTP + H(+) = adenosylcob(III)inamide-GDP + diphosphate [RHEA:22712]
  adenosylcob(III)inamide + GTP = adenosylcob(III)inamide phosphate + GDP + H(+) [RHEA:15765]
  adenosylcob(III)inamide + ATP = adenosylcob(III)inamide phosphate + ADP + H(+) [RHEA:15769]
Step 7 of 7: adenosylcobinamide-GDP ribazoletransferase (EC 2.7.8.26). Genes: cobS (NBRC3278_2093, A0A401X512)
  alpha-ribazole + adenosylcob(III)inamide-GDP = adenosylcob(III)alamin + GMP + H(+) [RHEA:16049]
  alpha-ribazole 5'-phosphate + adenosylcob(III)inamide-GDP = adenosylcob(III)alamin 5'-phosphate + GMP + H(+) [RHEA:23560]

Not placed at a step:
Member: threonine-phosphate decarboxylase (EC 4.1.1.81). Genes: cobC (NBRC3278_2094, A0A401X526)
  O-phospho-L-threonine + H(+) = (R)-1-aminopropan-2-yl phosphate + CO2 [RHEA:11492]
Other members. Genes: cobM (NBRC3278_1337, A0A401X349), cobL (NBRC3278_1339, A0A401X352), cobH (NBRC3278_1343, A0A401X361), cobK (NBRC3278_1340, A0A401X387), cobJ (NBRC3278_1341, A0A401X389), cobI (NBRC3278_1342, A0A401X3A1), cobD (NBRC3278_2095, A0A401X509), cobQ (NBRC3278_2097, A0A401X591), cobQ (NBRC3278_2898, A0A401X791)

Pathway: adenosylcobalamin biosynthesis (cofactor biosynthesis) in Acetobacter pasteurianus NBRC 3278.
